Organism: Mus musculus (translated from human by orthology)
Modification: phosphorylation
Evidence: text mining, prediction, high-throughput screens or automatic expansion of pathway diagrams; not curated as such by hand; the effect may be indirect

Proteins and sites reported downstream:
- Foxo1: Thr24 [REACH; PMID 21320536]

Upstream protein: Cnksr1